A KEGG organism pathway
Organism: Isoalcanivorax pacificus (Prokaryotes > Bacteria > other Gammaproteobacteria > Isoalcanivorax)
Derived from the reference map by orthology, which does not show that the pathway is active here.

## Reaction sequence 1
1. UDP => dUDP. dUDP + Thioredoxin disulfide + H2O <=> Thioredoxin + UDP (R02018, EC 1.17.4.1). Catalysed by ribonucleoside-diphosphate reductase alpha chain: S7S_05865; ribonucleoside-diphosphate reductase beta chain: S7S_05860.
2. dUDP <=> dUTP. ATP + dUDP <=> ADP + dUTP (R02331, EC 2.7.4.6). Catalysed by nucleoside-diphosphate kinase: S7S_03740.
3. dUTP => dUMP. dUTP + H2O <=> dUMP + Diphosphate (R02100, EC 3.6.1.23). Catalysed by dUTP diphosphatase: S7S_00405.
4. dUMP => dTMP. dUMP + 5,10-Methylenetetrahydrofolate <=> Dihydrofolate + dTMP (R02101, EC 2.1.1.45). Catalysed by thymidylate synthase: S7S_01130.
5. dTMP => dTDP. ATP + dTMP <=> ADP + dTDP (R02094, EC 2.7.4.9). Catalysed by dTMP kinase: S7S_08455.
6. dTDP <=> dTTP. ATP + dTDP <=> ADP + dTTP (R02093, EC 2.7.4.6). Catalysed by nucleoside-diphosphate kinase: S7S_03740.

## Reaction sequence 2
1. UMP <=> UDP. ATP + UMP <=> ADP + UDP (R00158, EC 2.7.4.22). Catalysed by uridylate kinase: pyrH (S7S_12090).
2. UDP <=> UTP. ATP + UDP <=> ADP + UTP (R00156, EC 2.7.4.6). Catalysed by nucleoside-diphosphate kinase: S7S_03740.
3. UTP => CTP. ATP + UTP + Ammonia <=> ADP + Orthophosphate + CTP (R00571, EC 6.3.4.2). Catalysed by CTP synthase: pyrG (S7S_12000). Alternatively: ATP + UTP + L-Glutamine + H2O <=> ADP + Orthophosphate + CTP + L-Glutamate (R00573, EC 6.3.4.2). Catalysed by CTP synthase: pyrG.
4. CTP <=> CDP. ATP + CDP <=> ADP + CTP (R00570, EC 2.7.4.6). Catalysed by nucleoside-diphosphate kinase: S7S_03740.

## Reaction sequence 3
1. ADP => dADP. dADP + Thioredoxin disulfide + H2O <=> Thioredoxin + ADP (R02017, EC 1.17.4.1). Catalysed by ribonucleoside-diphosphate reductase alpha chain: S7S_05865; ribonucleoside-diphosphate reductase beta chain: S7S_05860.
2. dADP => dATP. ATP + dADP <=> ADP + dATP (R01137, EC 2.7.4.6). Catalysed by nucleoside-diphosphate kinase: S7S_03740.
3. New starting compound: GDP => dGDP. dGDP + Thioredoxin disulfide + H2O <=> GDP + Thioredoxin (R02019, EC 1.17.4.1). Catalysed by ribonucleoside-diphosphate reductase alpha chain: S7S_05865; ribonucleoside-diphosphate reductase beta chain: S7S_05860.
4. dGDP => dGTP. ATP + dGDP <=> ADP + dGTP (R01857, EC 2.7.4.6). Catalysed by nucleoside-diphosphate kinase: S7S_03740.
5. New starting compound: CDP => dCDP. dCDP + Thioredoxin disulfide + H2O <=> Thioredoxin + CDP (R02024, EC 1.17.4.1). Catalysed by ribonucleoside-diphosphate reductase alpha chain: S7S_05865; ribonucleoside-diphosphate reductase beta chain: S7S_05860.
6. dCDP <=> dCTP. ATP + dCDP <=> ADP + dCTP (R02326, EC 2.7.4.6). Catalysed by nucleoside-diphosphate kinase: S7S_03740.
7. New starting compound: UDP => dUDP. Reaction R02018 (S7S_05865, S7S_05860), as in step 1 of reaction sequence 1.
8. dUDP <=> dUTP. Reaction R02331 (S7S_03740), as in step 2 of reaction sequence 1.

## Reaction sequence 4
1. L-Glutamine => Carbamoyl phosphate. 2 ATP + L-Glutamine + HCO3- + H2O <=> 2 ADP + Orthophosphate + L-Glutamate + Carbamoyl phosphate (R00575, EC 6.3.5.5). Catalysed by carbamoyl-phosphate synthase large subunit: carB (S7S_16545); carbamoyl-phosphate synthase small subunit: S7S_16550.
2. Carbamoyl phosphate => N-Carbamoyl-L-aspartate. Carbamoyl phosphate + L-Aspartate <=> Orthophosphate + N-Carbamoyl-L-aspartate (R01397, EC 2.1.3.2). Catalysed by aspartate carbamoyltransferase catalytic subunit: pyrB (S7S_17975).
3. N-Carbamoyl-L-aspartate <=> (S)-Dihydroorotate. (S)-Dihydroorotate + H2O <=> N-Carbamoyl-L-aspartate (R01993, EC 3.5.2.3). Catalysed by dihydroorotase: S7S_17980, S7S_11790.
4. (S)-Dihydroorotate <=> Orotate. (S)-Dihydroorotate + Quinone <=> Orotate + Hydroquinone (R01868, EC 1.3.5.2). Catalysed by dihydroorotate dehydrogenase: S7S_10220.
5. Orotate + 5-Phospho-alpha-D-ribose 1-diphosphate <=> Orotidine 5'-phosphate. Orotidine 5'-phosphate + Diphosphate <=> Orotate + 5-Phospho-alpha-D-ribose 1-diphosphate (R01870, EC 2.4.2.10). Catalysed by orotate phosphoribosyltransferase: pyrE (S7S_00380).
6. Orotidine 5'-phosphate => UMP. Orotidine 5'-phosphate <=> UMP + CO2 (R00965, EC 4.1.1.23). Catalysed by orotidine-5'-phosphate decarboxylase: S7S_10690.

## Further reactions
* 3-Oxopropanoate => 3-Hydroxypropanoate. 3-Hydroxypropanoate + NADP+ <=> 3-Oxopropanoate + NADPH + H+ (R09289, EC 1.1.1.-). Catalysed by 3-hydroxypropanoate dehydrogenase: S7S_04355.
* Uracil => UMP. UMP + Diphosphate <=> Uracil + 5-Phospho-alpha-D-ribose 1-diphosphate (R00966, EC 2.4.2.9). Catalysed by pyrimidine operon attenuation protein / uracil phosphoribosyltransferase: S7S_17970.
* UMP => Uridine. UMP + H2O <=> Uridine + Orthophosphate (R00963, EC 3.1.3.5). Catalysed by 5'-nucleotidase: S7S_09630; 5'/3'-nucleotidase: S7S_07275; 5'-nucleotidase / UDP-sugar diphosphatase: S7S_07785.
* Uridine <=> Uracil. Uridine + Orthophosphate <=> Uracil + alpha-D-Ribose 1-phosphate (R01876, EC 2.4.2.2). Catalysed by purine/pyrimidine-nucleoside phosphorylase: S7S_08295.
* dUMP => dUDP. ATP + dUMP <=> ADP + dUDP (R02098, EC 2.7.4.9). Catalysed by dTMP kinase: S7S_08455.
* dUMP => Deoxyuridine. dUMP + H2O <=> Deoxyuridine + Orthophosphate (R02102, EC 3.1.3.5). Catalysed by 5'-nucleotidase: S7S_09630; 5'/3'-nucleotidase: S7S_07275; 5'-nucleotidase / UDP-sugar diphosphatase: S7S_07785.
* dTMP => Thymidine. dTMP + H2O <=> Thymidine + Orthophosphate (R01569, EC 3.1.3.5). Catalysed by 5'-nucleotidase: S7S_09630; 5'/3'-nucleotidase: S7S_07275; 5'-nucleotidase / UDP-sugar diphosphatase: S7S_07785.
* Thymidine <=> Thymine + 2-Deoxy-D-ribose 1-phosphate. Thymidine + Orthophosphate <=> Thymine + 2-Deoxy-D-ribose 1-phosphate (R01570, EC 2.4.2.2). Catalysed by purine/pyrimidine-nucleoside phosphorylase: S7S_08295.
* dTTP => dTMP. dTTP + H2O <=> dTMP + Diphosphate (R11323, EC 3.6.1.9, 3.6.1.-). Catalysed by nucleoside triphosphate diphosphatase: S7S_12345; nucleoside triphosphate pyrophosphatase: S7S_04490.
* UTP => UMP. UTP + H2O <=> UMP + Diphosphate (R00662, EC 3.6.1.9, 3.6.1.-). Catalysed by nucleoside triphosphate diphosphatase: S7S_12345; nucleoside triphosphate pyrophosphatase: S7S_04490.
* CTP => CMP. CTP + H2O <=> CMP + Diphosphate (R00515, EC 3.6.1.9, 3.6.1.-). Catalysed by nucleoside triphosphate diphosphatase: S7S_12345; nucleoside triphosphate pyrophosphatase: S7S_04490.
* Cytosine <=> Cytidine. Cytidine + Orthophosphate <=> Cytosine + alpha-D-Ribose 1-phosphate (R02296, EC 2.4.2.2). Catalysed by purine/pyrimidine-nucleoside phosphorylase: S7S_08295.
* CMP => Cytidine. CMP + H2O <=> Cytidine + Orthophosphate (R00511, EC 3.1.3.5). Catalysed by 5'-nucleotidase: S7S_09630; 5'/3'-nucleotidase: S7S_07275; 5'-nucleotidase / UDP-sugar diphosphatase: S7S_07785.
* CMP <=> CDP. ATP + CMP <=> ADP + CDP (R00512, EC 2.7.4.25). Catalysed by CMP/dCMP kinase: S7S_10715.
* dCMP => Deoxycytidine. dCMP + H2O <=> Deoxycytidine + Orthophosphate (R01664, EC 3.1.3.5). Catalysed by 5'-nucleotidase: S7S_09630; 5'/3'-nucleotidase: S7S_07275; 5'-nucleotidase / UDP-sugar diphosphatase: S7S_07785.
* dCMP <=> dCDP. ATP + dCMP <=> ADP + dCDP (R01665, EC 2.7.4.25). Catalysed by CMP/dCMP kinase: S7S_10715.
* 2'-Deoxy-5-hydroxymethylcytidine-5'-diphosphate => 2'-Deoxy-5-hydroxymethylcytidine-5'-triphosphate. 2'-Deoxy-5-hydroxymethylcytidine-5'-diphosphate + ATP <=> 2'-Deoxy-5-hydroxymethylcytidine-5'-triphosphate + ADP (R00139, EC 2.7.4.6). Catalysed by nucleoside-diphosphate kinase: S7S_03740.
* dCTP => dUTP. dCTP + H2O <=> dUTP + Ammonia (R02325, EC 3.5.4.13). Catalysed by dCTP deaminase: dcd (S7S_11590).
* 3'-UMP => Uridine. 3'-UMP + H2O <=> Uridine + Orthophosphate (R01877, EC 3.1.3.6). Catalysed by 5'/3'-nucleotidase: S7S_07275.
* 3'-CMP => Cytidine. 3'-CMP + H2O <=> Cytidine + Orthophosphate (R02370, EC 3.1.3.6). Catalysed by 5'/3'-nucleotidase: S7S_07275.

The pathway described above: Pyrimidine metabolism - Isoalcanivorax pacificus
KEGG pathway apac00240
Class: Metabolism > Nucleotide metabolism

## Modules complete in this genome
* Pyrimidine ribonucleotide biosynthesis, UMP => UDP/UTP,CDP/CTP (M00052)
* Deoxyribonucleotide biosynthesis, ADP/GDP/CDP/UDP => dATP/dGTP/dCTP/dUTP (M00053)
* Pyrimidine deoxyribonucleotide biosynthesis, UDP => dTTP (M00938)
